2-deoxy-D-ribose 1-phosphate degradation in Christiangramia gaetbulicola

Class: Carbohydrate degradation. Proteins placed by automatic annotation (unreviewed entries).

Sub-pathway: D-glyceraldehyde 3-phosphate and acetaldehyde from 2-deoxy-alpha-D-ribose 1-phosphate
Step 2 of 2: deoxyribose-phosphate aldolase (EC 4.1.2.4). Genes: deoC (C8P64_3136, A0A2T6ACU1)
  2-deoxy-D-ribose 5-phosphate = D-glyceraldehyde 3-phosphate + acetaldehyde [RHEA:12821]
